Organism: Medicago truncatula
Source: MapMan bin assignment (PLAZA 5.0)

Genes assigned to this bin (1):
- Medtr7g080060

MapMan bin: Secondary metabolism > terpenoids > mevalonate pathway > isopentenyl diphosphate isomerase
Identifier: 9.1.1.7
Parent bin: Secondary metabolism > terpenoids > mevalonate pathway
